Pathway: Flavonoid biosynthesis - Chenopodium quinoa (quinoa)
KEGG pathway cqi00941
Organism: Chenopodium quinoa (quinoa) (Eukaryotes > Plants > Eudicots > Goosefoot family)
Derived from the reference map by orthology, which does not show that the pathway is active here.
Only part of this genome's gene assignments is listed here.
Class: Metabolism > Biosynthesis of other secondary metabolites

Reactions:
- p-Coumaroyl-CoA => Isoliquiritigenin. p-Coumaroyl-CoA + 3 Malonyl-CoA + NADPH + H+ <=> Isoliquiritigenin + 4 CoA + 3 CO2 + NADP+ + H2O (R06568, EC 2.3.1.170). Catalysed by chalcone synthase: 110690211, 110691988, 110691992, 110702053, 110702060, 110713105, 110713558, 110721471, 110727183, 110730649, 110730710.
- p-Coumaroyl-CoA => Naringenin chalcone. p-Coumaroyl-CoA + 3 Malonyl-CoA <=> Naringenin chalcone + 4 CoA + 3 CO2 (R01613, EC 2.3.1.74). Catalysed by chalcone synthase: 110690211, 110691988, 110691992, 110702053, 110702060, 110713105, 110713558, 110721471, 110727183, 110730649, 110730710.
- p-Coumaroyl-CoA => 4-Coumaroylshikimate. p-Coumaroyl-CoA + Shikimate <=> CoA + 4-Coumaroylshikimate (R02416, EC 2.3.1.133). Catalysed by shikimate O-hydroxycinnamoyltransferase: 110691364, 110691476, 110691479, 110692059, 110692062, 110701052, 110701770, 110702341, 110707261, 110707500, 110710197, 110713038, 110713064, 110713661, 110713781, 110714723, 110715891, 110720048, 110721750, 110721983, 110729785, 110736384.
- 4-Coumaroylshikimate => 5-O-Caffeoylshikimic acid. 4-Coumaroylshikimate + [Reduced NADPH---hemoprotein reductase] + Oxygen <=> 5-O-Caffeoylshikimic acid + [Oxidized NADPH---hemoprotein reductase] + H2O (R06582, EC 1.14.14.96). Catalysed by 5-O-(4-coumaroyl)-D-quinate 3'-monooxygenase: 110709209, 110711729, 110714717, 110714951, 110717575, 110720052.
- 5-O-Caffeoylshikimic acid => Caffeoyl-CoA. 5-O-Caffeoylshikimic acid + CoA <=> Caffeoyl-CoA + Shikimate (R07433, EC 2.3.1.133). Catalysed by shikimate O-hydroxycinnamoyltransferase: 110691364, 110691476, 110691479, 110692059, 110692062, 110701052, 110701770, 110702341, 110707261, 110707500, 110710197, 110713038, 110713064, 110713661, 110713781, 110714723, 110715891, 110720048, 110721750, 110721983, 110729785, 110736384.
- Caffeoyl-CoA => Feruloyl-CoA. S-Adenosyl-L-methionine + Caffeoyl-CoA <=> S-Adenosyl-L-homocysteine + Feruloyl-CoA (R01942, EC 2.1.1.104). Catalysed by caffeoyl-CoA O-methyltransferase: 110682322, 110682328, 110703828, 110710877, 110710887, 110712373, 110712374, 110716571, 110716610, 110716716, 110716799, 110716920, 110716973, 110717594, 110718739.
- Feruloyl-CoA => Homoeriodictyol chalcone. Feruloyl-CoA + 3 Malonyl-CoA <=> Homoeriodictyol chalcone + 4 CoA + 3 CO2 (R07989, EC 2.3.1.74). Catalysed by chalcone synthase: 110690211, 110691988, 110691992, 110702053, 110702060, 110713105, 110713558, 110721471, 110727183, 110730649, 110730710.
- Caffeoyl-CoA => Eriodictyol chalcone. Caffeoyl-CoA + 3 Malonyl-CoA <=> Eriodictyol chalcone + 4 CoA + 3 CO2 (R07988, EC 2.3.1.74). Catalysed by chalcone synthase: 110690211, 110691988, 110691992, 110702053, 110702060, 110713105, 110713558, 110721471, 110727183, 110730649, 110730710.
- p-Coumaroyl-CoA => p-Coumaroyl quinic acid. p-Coumaroyl-CoA + Quinate <=> CoA + p-Coumaroyl quinic acid (R07432, EC 2.3.1.133). Catalysed by shikimate O-hydroxycinnamoyltransferase: 110691364, 110691476, 110691479, 110692059, 110692062, 110701052, 110701770, 110702341, 110707261, 110707500, 110710197, 110713038, 110713064, 110713661, 110713781, 110714723, 110715891, 110720048, 110721750, 110721983, 110729785, 110736384.
- p-Coumaroyl quinic acid => Chlorogenate. p-Coumaroyl quinic acid + [Reduced NADPH---hemoprotein reductase] + Oxygen <=> Chlorogenate + [Oxidized NADPH---hemoprotein reductase] + H2O (R04342, EC 1.14.14.96). Catalysed by 5-O-(4-coumaroyl)-D-quinate 3'-monooxygenase: 110709209, 110711729, 110714717, 110714951, 110717575, 110720052.
- Chlorogenate => Caffeoyl-CoA. Caffeoyl-CoA + Quinate <=> CoA + Chlorogenate (R01945, EC 2.3.1.133). Catalysed by shikimate O-hydroxycinnamoyltransferase: 110691364, 110691476, 110691479, 110692059, 110692062, 110701052, 110701770, 110702341, 110707261, 110707500, 110710197, 110713038, 110713064, 110713661, 110713781, 110714723, 110715891, 110720048, 110721750, 110721983, 110729785, 110736384.
- Dihydro-4-coumaroyl-CoA => Phloretin. Dihydro-4-coumaroyl-CoA + 3 Malonyl-CoA <=> Phloretin + 4 CoA + 3 CO2 (R12117, EC 2.3.1.74). Catalysed by chalcone synthase: 110690211, 110691988, 110691992, 110702053, 110702060, 110713105, 110713558, 110721471, 110727183, 110730649, 110730710.
- Cinnamoyl-CoA => Pinocembrin chalcone. Cinnamoyl-CoA + 3 Malonyl-CoA <=> Pinocembrin chalcone + 4 CoA + 3 CO2 (R07987, EC 2.3.1.74). Catalysed by chalcone synthase: 110690211, 110691988, 110691992, 110702053, 110702060, 110713105, 110713558, 110721471, 110727183, 110730649, 110730710.
- Cinnamoyl-CoA => p-Coumaroyl-CoA. Cinnamoyl-CoA + [Reduced NADPH---hemoprotein reductase] + Oxygen <=> p-Coumaroyl-CoA + [Oxidized NADPH---hemoprotein reductase] + H2O (R08815, EC 1.14.14.91). Catalysed by trans-cinnamate 4-monooxygenase: 110683790, 110684225, 110684642, 110710327.

Modules complete in this genome:
- Flavanone biosynthesis, phenylalanine => naringenin (M00137)
